Organism: Geodermatophilus dictyosporus. Proteins placed by automatic annotation (unreviewed entries).

Sub-pathway: isopentenyl diphosphate from 1-deoxy-D-xylulose 5-phosphate
Step 1 of 6: 1-deoxy-D-xylulose-5-phosphate reductoisomerase (EC 1.1.1.267). Genes: dxr (SAMN05660464_1283, A0A1I5KLJ1)
  2-C-methyl-D-erythritol 4-phosphate + NADP(+) = 1-deoxy-D-xylulose 5-phosphate + NADPH + H(+) [RHEA:13717]
Step 2 of 6: 2-C-methyl-D-erythritol 4-phosphate cytidylyltransferase (EC 2.7.7.60). Genes: ispD (SAMN05660464_2414, A0A1I5NBS1)
  2-C-methyl-D-erythritol 4-phosphate + CTP + H(+) = 4-CDP-2-C-methyl-D-erythritol + diphosphate [RHEA:13429]
Step 3 of 6: 4-(cytidine 5'-diphospho)-2-C-methyl-D-erythritol kinase (EC 2.7.1.148). Genes: ispE (SAMN05660464_2567, A0A1I5NK89)
  4-CDP-2-C-methyl-D-erythritol + ATP = 4-CDP-2-C-methyl-D-erythritol 2-phosphate + ADP + H(+) [RHEA:18437]
Step 4 of 6: 2-C-methyl-D-erythritol 2,4-cyclodiphosphate synthase (EC 4.6.1.12). Genes: ispF (SAMN05660464_2415, A0A1I5NBK3)
  4-CDP-2-C-methyl-D-erythritol 2-phosphate = 2-C-methyl-D-erythritol 2,4-cyclic diphosphate + CMP [RHEA:23864]
Step 5 of 6: (E)-4-hydroxy-3-methylbut-2-enyl-diphosphate synthase (flavodoxin) (EC 1.17.7.3). Genes: ispG (SAMN05660464_1281, A0A1I5KLF5)
  (2E)-4-hydroxy-3-methylbut-2-enyl diphosphate + oxidized [flavodoxin] + H2O + 2 H(+) = 2-C-methyl-D-erythritol 2,4-cyclic diphosphate + reduced [flavodoxin] [RHEA:43604]
Step 6 of 6: 4-hydroxy-3-methylbut-2-enyl diphosphate reductase (EC 1.17.7.4). Genes: ispH (SAMN05660464_2681, A0A1I5NUJ2)
  dimethylallyl diphosphate + 2 oxidized [2Fe-2S]-[ferredoxin] + H2O = (2E)-4-hydroxy-3-methylbut-2-enyl diphosphate + 2 reduced [2Fe-2S]-[ferredoxin] + 2 H(+) [RHEA:24825]
  isopentenyl diphosphate + 2 oxidized [2Fe-2S]-[ferredoxin] + H2O = (2E)-4-hydroxy-3-methylbut-2-enyl diphosphate + 2 reduced [2Fe-2S]-[ferredoxin] + 2 H(+) [RHEA:24488]

Pathway: isopentenyl diphosphate biosynthesis via DXP pathway (isoprenoid biosynthesis) in Geodermatophilus dictyosporus.
